One subsystem of Path2Models BMID000000141997, a genome-scale metabolic model of Cryptococcus neoformans var. neoformans serotype D (strain B-3501A): 1 reaction and 1 gene.
The model assigns no subsystems; reactions are grouped by the KEGG pathway of their KEGG reaction, so a group may be only a fragment of its pathway. Arrows are two-way because the pipeline did not curate directions.

- Dimethylallyl diphosphate + polynucleotide ⇌ diphosphate(3-) + tRNA containing 6-isopentenyladenosine in the intracellular. delta2-isopentenyl-diphosphate:tRNA isopentenyltransferase (EC 2.5.1.75, 2.5.1.8), encoded by CNBA3320.

Subsystem: Zeatin biosynthesis